Organism: Mycena chlorophos. Proteins placed by automatic annotation (unreviewed entries).

Sub-pathway: D-glyceraldehyde 3-phosphate and glycerone phosphate from D-glucose
Step 1 of 4: hexokinase (EC 2.7.1.1). Genes: HMN09_00813700 (A0A8H6SXA3)
  a D-hexose + ATP = a D-hexose 6-phosphate + ADP + H(+) [RHEA:22740]
  D-fructose + ATP = D-fructose 6-phosphate + ADP + H(+) [RHEA:16125]
Step 2 of 4: glucose-6-phosphate isomerase (EC 5.3.1.9). Genes: pgi (HMN09_00055800, A0A8H6TW07)
  alpha-D-glucose 6-phosphate = beta-D-fructose 6-phosphate [RHEA:11816]
Step 3 of 4: 6-phosphofructokinase (EC 2.7.1.11). Genes: HMN09_00420500 (A0A8H6THK2)
  beta-D-fructose 6-phosphate + ATP = beta-D-fructose 1,6-bisphosphate + ADP + H(+) [RHEA:16109]
Step 4 of 4: fructose-bisphosphate aldolase (EC 4.1.2.13). Genes: HMN09_00489600 (A0A8H6T9H1), HMN09_00175200 (A0A8H6TPB1)
  beta-D-fructose 1,6-bisphosphate = D-glyceraldehyde 3-phosphate + dihydroxyacetone phosphate [RHEA:14729]

Sub-pathway: D-glyceraldehyde 3-phosphate from glycerone phosphate
Step 1 of 1: triose-phosphate isomerase (EC 5.3.1.1). Genes: HMN09_00551600 (A0A8H6T8P7)
  D-glyceraldehyde 3-phosphate = dihydroxyacetone phosphate [RHEA:18585]

Sub-pathway: pyruvate from D-glyceraldehyde 3-phosphate
Step 1 of 5: glyceraldehyde-3-phosphate dehydrogenase (phosphorylating) (EC 1.2.1.12); glyceraldehyde-3-phosphate dehydrogenase (NAD(P)(+)) (phosphorylating) (EC 1.2.1.59). Genes: HMN09_00174800 (A0A8H6WKL5)
  D-glyceraldehyde 3-phosphate + phosphate + NAD(+) = (2R)-3-phospho-glyceroyl phosphate + NADH + H(+) [RHEA:10300]
Step 3 of 5: phosphoglycerate mutase (2,3-diphosphoglycerate-dependent) (EC 5.4.2.11); phosphoglycerate mutase (2,3-diphosphoglycerate-independent) (EC 5.4.2.12). Genes: HMN09_00568900 (A0A8H6T904)
  (2R)-2-phosphoglycerate = (2R)-3-phosphoglycerate [RHEA:15901]
Step 4 of 5: phosphopyruvate hydratase (EC 4.2.1.11). Genes: HMN09_00433900 (A0A8H6TGA7)
  (2R)-2-phosphoglycerate = phosphoenolpyruvate + H2O [RHEA:10164]
Step 5 of 5: pyruvate kinase (EC 2.7.1.40). Genes: HMN09_00624800 (A0A8H6WDH7)
  pyruvate + ATP = phosphoenolpyruvate + ADP + H(+) [RHEA:18157]

Not placed at a step:
Other members. Genes: HMN09_00506500 (A0A8H6T9T0)

Pathway: glycolysis (carbohydrate degradation) in Mycena chlorophos.
